Prion disease - Sorex araneus (European shrew)
KEGG pathway sara05020
Organism: Sorex araneus (European shrew) (Eukaryotes > Animals > Mammals > Eulipotyphla)
Derived from the reference map by orthology, which does not show that the pathway is active here.
Class: Human Diseases > Neurodegenerative disease

## Interactions and regulation (reference wiring, genes placed by orthology)
  Key: -> activation, -| inhibition, => induced expression, =| repressed expression, --- binding, -+- dissociation, ..> indirect effect, -/- lost interaction, ... state change.
  PRNP ... PRNP
  PRNP --- NCAM1/NCAM2; LAMC1
  PRNP -> STIP1; FYN
  PRNP -> SOD1 (indirect effect)
  PRNP -| BAX (indirect effect)
  STIP1 -> 3',5'-Cyclic AMP
  3',5'-Cyclic AMP -> PRKACB group (PRKACB, PRKACA, 101546696 [PKA], 101554719 [PKA])
  PRNP --- HSPA5
  Calcium cation -> PPP3CA group (PPP3CA, PPP3CB, PPP3CC, PPP3R2, PPP3R1)
  PPP3CA group -> BAD (dephosphorylation)
  PRNP -| HSPA5
  PRNP -> RYR1/RYR2/RYR3; ITPR1/ITPR2/ITPR3 (indirect effect)
  HSPA5 -| EIF2AK3
  EIF2AK3 -> EIF2S1/101555179 [EIF2S1]
  EIF2S1/101555179 [EIF2S1] -> ATF4
  ATF4 => DDIT3
  105942814 [CASP12] -> CASP3
  PRNP -| CACNA1B group (CACNA1B, CACNA1C, CACNA1D, CACNA1F, CACNA1S)
  PRNP -| the complex of PSMA6 group (PSMA6, PSMA2, PSMA4, PSMA8, PSMA7, PSMA5, PSMA1, PSMA3, PSMB6, PSMB7, PSMB3, PSMB2, PSMB5, PSMB1, PSMB4, 101552218 [PSMA3], 101556230 [PSMB7]) + PSMC2 group (PSMC2, PSMC1, PSMC4, PSMC6, PSMC3, PSMC5, PSMD2, PSMD1, PSMD3, PSMD9, PSMD12, PSMD11, PSMD6, PSMD7, PSMD13, PSMD4, PSMD14, PSMD8, ADRM1, 101550826 [PSMC4], 101559116 [PSMC5], 105943520 [PSMD3], 101543824 [PSMD4])
  APAF1 -> CASP9
  CASP9 -> CASP3
  101538879 [CYC] group (101538879 [CYC], 101543860 [CYC], 101549686 [CYC], 101558408 [CYC]) -> CASP9
  PRNP ... PRNP
  PRNP ... PRNP
  PRNP -> NOTCH1 (indirect effect)
  PRNP -> CAV1/CAV2/CAV3
  CAV1/CAV2/CAV3 -> FYN
  FYN -> PIK3CB group (PIK3CB, PIK3CD, PIK3CA, PIK3R2, PIK3R1, PIK3R3)
  PIK3CB group -> PRKCD
  PRKCD -> the complex of CYBB + 101540075 [CYBA] + NCF1 + NCF2 + RAC1/RAC2 + NCF4
  the complex of CYBB + 101540075 [CYBA] + NCF1 + NCF2 + RAC1/RAC2 + NCF4 -> MAPK1/MAPK3/101541587 [ERK]
  the complex of CYBB + 101540075 [CYBA] + NCF1 + NCF2 + RAC1/RAC2 + NCF4 -> Hydrogen peroxide/Superoxide
  MAPK1/MAPK3/101541587 [ERK] -> CREB1 group (CREB1, ATF2, ATF4, CREB3L3, CREB3L1, CREB3, CREB3L4, CREB3L2, CREB5, ATF6B)
  CREB1 group => EGR1
  EGR1 => CCL5
  PRNP -> GSK3B; CSNK2A1 group (CSNK2A1, CSNK2A2, CSNK2B, 101542574 [CSNK2A], 101547226 [CSNK2A], 101548825 [CSNK2A], 101555436 [CSNK2A], 101556224 [CSNK2A], 101556498 [CSNK2A], 101556699 [CSNK2A], 101556764 [CSNK2A], 101557030 [CSNK2A])
  CSNK2A1 group -| KIF5C group (KIF5C, KIF5B, KIF5A, KLC3, KLC1, KLC4, KLC2) (phosphorylation)
  GSK3B -| KIF5C group (phosphorylation)

## Genes
  SDHA (101551181): succinate dehydrogenase [ubiquinone] flavoprotein subunit, mitochondrial [K00234; EC 1.3.5.1]
  SDHB (101554907): succinate dehydrogenase [ubiquinone] iron-sulfur subunit, mitochondrial [K00235; EC 1.3.5.1]
  SDHC (101554761): succinate dehydrogenase cytochrome b560 subunit, mitochondrial [K00236]
  SDHD (101538333): succinate dehydrogenase [ubiquinone] cytochrome b small subunit, mitochondrial isoform X1 [K00237]
  101555430: cytochrome b-c1 complex subunit Rieske, mitochondrial [K00411; EC 7.1.1.8]
  101555423: cytochrome c1, heme protein, mitochondrial [K00413]
  101548951: cytochrome b-c1 complex subunit 1, mitochondrial [K00414]
  101544373: LOW QUALITY PROTEIN: cytochrome b-c1 complex subunit 2, mitochondrial-like [K00415]
  101545563: cytochrome b-c1 complex subunit 2, mitochondrial [K00415]
  101545363: cytochrome b-c1 complex subunit 6, mitochondrial [K00416]
  101558821: cytochrome b-c1 complex subunit 7 [K00417]
  101540389: cytochrome b-c1 complex subunit 8 [K00418]
  101553451: cytochrome b-c1 complex subunit 9 [K00419]
  101539972: cytochrome b-c1 complex subunit 10 [K00420]
  PIK3CB (101542917): phosphatidylinositol 4,5-bisphosphate 3-kinase catalytic subunit beta isoform isoform X1 [K00922; EC 2.7.1.153]
  PIK3CD (101548304): phosphatidylinositol 4,5-bisphosphate 3-kinase catalytic subunit delta isoform [K00922; EC 2.7.1.153]
  PIK3CA (101556597): phosphatidylinositol 4,5-bisphosphate 3-kinase catalytic subunit alpha isoform [K00922; EC 2.7.1.153]
  APAF1 (101537432): apoptotic protease-activating factor 1 [K02084]
  ATP5PB (101553732): ATP synthase F(0) complex subunit B1, mitochondrial [K02127]
  ATP5MC3 (101540173): ATP synthase F(0) complex subunit C3, mitochondrial [K02128]
  101546618: LOW QUALITY PROTEIN: ATP synthase F(0) complex subunit C2, mitochondrial-like [K02128]
  ATP5MC2 (101547279): ATP synthase F(0) complex subunit C2, mitochondrial [K02128]
  ATP5MC1 (101552989): ATP synthase F(0) complex subunit C1, mitochondrial [K02128]
  ATP5PF (101543863): ATP synthase-coupling factor 6, mitochondrial [K02131]
  101538160: LOW QUALITY PROTEIN: ATP synthase subunit alpha, mitochondrial-like [K02132]
  ATP5F1A (101539577): ATP synthase subunit alpha, mitochondrial isoform X1 [K02132]
  101544645: LOW QUALITY PROTEIN: ATP synthase subunit alpha, mitochondrial-like [K02132]
  ATP5F1B (101550289): ATP synthase subunit beta, mitochondrial [K02133; EC 7.1.2.2]
  ATP5F1D (101538919): ATP synthase subunit delta, mitochondrial [K02134]
  ATP5F1C (101554727): ATP synthase subunit gamma, mitochondrial isoform X1 [K02136]
  101543369: ATP synthase subunit O, mitochondrial-like [K02137]
  ATP5PO (101557303): ATP synthase subunit O, mitochondrial [K02137]
  ATP5PD (101544721): ATP synthase subunit d, mitochondrial isoform X1 [K02138]
  BAD (101549930): bcl2-associated agonist of cell death [K02158]
  BAX (101540951): apoptosis regulator BAX isoform X1 [K02159]
  CASP3 (101539340): caspase-3 [K02187; EC 3.4.22.56]
  101537037: cytochrome c oxidase subunit 4 isoform 2, mitochondrial [K02263]
  101546155: uncharacterized protein LOC101546155 [K02263]
  101551395: cytochrome c oxidase subunit 5A, mitochondrial [K02264]
  101540298: cytochrome c oxidase subunit 5B, mitochondrial [K02265]
  101543393: cytochrome c oxidase subunit 6A1, mitochondrial [K02266]
  101551148: cytochrome c oxidase subunit 6A2, mitochondrial [K02266]
  101543526: cytochrome c oxidase subunit 6B1 [K02267]
  101556738: cytochrome c oxidase subunit 6B2 [K02267]
  101541919: cytochrome c oxidase subunit 7A1, mitochondrial [K02270]
  101551390: cytochrome c oxidase subunit 7A2, mitochondrial [K02270]
  101555790: LOW QUALITY PROTEIN: uncharacterized protein LOC101555790 [K02270]
  101551046: cytochrome c oxidase subunit 7B, mitochondrial [K02271]
  NOTCH1 (101545240): neurogenic locus notch homolog protein 1 [K02599]
  PIK3R2 (101540938): phosphatidylinositol 3-kinase regulatory subunit beta [K02649]
  PIK3R1 (101541868): phosphatidylinositol 3-kinase regulatory subunit alpha isoform X1 [K02649]
  PIK3R3 (101547106): phosphatidylinositol 3-kinase regulatory subunit gamma isoform X1 [K02649]
  PSMA1 (101554859): proteasome subunit alpha type-1 [K02725; EC 3.4.25.1]
  PSMA2 (101553626): proteasome subunit alpha type-2 [K02726; EC 3.4.25.1]
  PSMA3 (101547823): proteasome subunit alpha type-3 isoform X1 [K02727; EC 3.4.25.1]
  101552218: proteasome subunit alpha type-3 [K02727; EC 3.4.25.1]
  PSMA4 (101549909): proteasome subunit alpha type-4 isoform X1 [K02728; EC 3.4.25.1]
  PSMA5 (101543171): proteasome subunit alpha type-5 [K02729; EC 3.4.25.1]
  PSMA6 (101545231): proteasome subunit alpha type-6 [K02730; EC 3.4.25.1]
  PSMA8 (101546882): proteasome subunit alpha type-7-like [K02731; EC 3.4.25.1]
  PSMA7 (101550463): proteasome subunit alpha type-7 [K02731; EC 3.4.25.1]
  PSMB1 (101548698): proteasome subunit beta type-1 [K02732; EC 3.4.25.1]
  PSMB2 (101559157): proteasome subunit beta type-2 [K02734; EC 3.4.25.1]
  PSMB3 (101559049): proteasome subunit beta type-3 [K02735; EC 3.4.25.1]
  PSMB4 (101557828): proteasome subunit beta type-4 [K02736; EC 3.4.25.1]
  PSMB5 (101549106): proteasome subunit beta type-5 [K02737; EC 3.4.25.1]
  PSMB6 (101550223): proteasome subunit beta type-6 [K02738; EC 3.4.25.1]
  PSMB7 (101548680): proteasome subunit beta type-7 [K02739; EC 3.4.25.1]
  101556230: LOW QUALITY PROTEIN: proteasome subunit beta type-7-like [K02739; EC 3.4.25.1]
  PSMD2 (101547474): 26S proteasome regulatory subunit N1 [K03028]
  101543824: 26S proteasome regulatory subunit N10 [K03029]
  PSMD4 (101556293): 26S proteasome regulatory subunit N10 [K03029]
  PSMD14 (101557432): 26S proteasome non-ATPase regulatory subunit 14 [K03030]
  PSMD8 (101548623): 26S proteasome regulatory subunit N12 [K03031]
  PSMD1 (101547328): 26S proteasome regulatory subunit N2 [K03032]
  PSMD3 (101542042): 26S proteasome regulatory subunit N3 [K03033]
  105943520: 26S proteasome regulatory subunit N3 [K03033]
  PSMD12 (101543777): 26S proteasome regulatory subunit N5 [K03035]
  PSMD11 (101543649): 26S proteasome regulatory subunit N6 [K03036]
  PSMD6 (101554952): 26S proteasome regulatory subunit N7 [K03037]
  PSMD7 (101544046): 26S proteasome regulatory subunit N8 [K03038]
  PSMD13 (101551006): 26S proteasome regulatory subunit N9 [K03039]
  PSMC2 (101543084): 26S proteasome regulatory subunit T1 [K03061]
  PSMC1 (101553691): 26S proteasome regulatory subunit T2 [K03062]
  PSMC4 (101537420): 26S proteasome regulatory subunit T3 [K03063]
  101550826: 26S proteasome regulatory subunit T3 [K03063]
  PSMC6 (101538687): 26S proteasome regulatory subunit T4 [K03064]
  PSMC3 (101549230): 26S proteasome regulatory subunit T5 [K03065]
  PSMC5 (101554162): 26S proteasome regulatory subunit T6 [K03066]
  101559116: 26S proteasome regulatory subunit T6 [K03066]
  GSK3B (101536841): glycogen synthase kinase-3 beta isoform X1 [K03083; EC 2.7.11.26]
  CSNK2A1 (101537742): casein kinase II subunit alpha isoform X1 [K03097; EC 2.7.11.1]
  CSNK2A2 (101540259): casein kinase II subunit alpha' [K03097; EC 2.7.11.1]
  101542574: proteoglycan 4-like [K03097; EC 2.7.11.1]
  101547226: casein kinase II subunit alpha-like [K03097; EC 2.7.11.1]
  101548825: casein kinase II subunit alpha-like [K03097; EC 2.7.11.1]
  101555436: casein kinase II subunit alpha-like [K03097; EC 2.7.11.1]
  101556224: casein kinase II subunit alpha-like [K03097; EC 2.7.11.1]
  101556498: casein kinase II subunit alpha-like [K03097; EC 2.7.11.1]
  101556699: casein kinase II subunit alpha-like [K03097; EC 2.7.11.1]
  101556764: casein kinase II subunit alpha-like [K03097; EC 2.7.11.1]
  101557030: casein kinase II subunit alpha-like [K03097; EC 2.7.11.1]
  CSNK2B (101538312): casein kinase II subunit beta [K03115]
  TNF (101558664): tumor necrosis factor [K03156]
  EIF2S1 (101552557): eukaryotic translation initiation factor 2 subunit 1 [K03237]
  101555179: eukaryotic translation initiation factor 2 subunit 1-like [K03237]
  101540963: heat shock 70 kDa protein 1-like [K03283]
  101549601: heat shock 70 kDa protein 1 [K03283]
  HSPA8 (101555362): heat shock cognate 71 kDa protein isoform X1 [K03283]
  NDUFS1 (101550285): NADH-ubiquinone oxidoreductase 75 kDa subunit, mitochondrial isoform X1 [K03934; EC 7.1.1.2]
  NDUFS2 (101558708): NADH dehydrogenase [ubiquinone] iron-sulfur protein 2, mitochondrial [K03935; EC 7.1.1.2]
  NDUFS3 (101550024): NADH dehydrogenase [ubiquinone] iron-sulfur protein 3, mitochondrial [K03936; EC 7.1.1.2]
  NDUFS4 (101552276): NADH dehydrogenase [ubiquinone] iron-sulfur protein 4, mitochondrial [K03937]
  NDUFS5 (101551320): NADH dehydrogenase [ubiquinone] iron-sulfur protein 5 [K03938]
  NDUFS6 (101540006): NADH dehydrogenase [ubiquinone] iron-sulfur protein 6, mitochondrial [K03939]
  101541168: NADH dehydrogenase [ubiquinone] iron-sulfur protein 6, mitochondrial-like [K03939]
  NDUFS7 (101559074): NADH dehydrogenase [ubiquinone] iron-sulfur protein 7, mitochondrial [K03940; EC 7.1.1.2]
  NDUFS8 (101553637): NADH dehydrogenase [ubiquinone] iron-sulfur protein 8, mitochondrial [K03941; EC 7.1.1.2]
  NDUFV1 (101552131): NADH dehydrogenase [ubiquinone] flavoprotein 1, mitochondrial isoform X1 [K03942; EC 7.1.1.2]
  NDUFV2 (101558520): NADH dehydrogenase [ubiquinone] flavoprotein 2, mitochondrial [K03943; EC 7.1.1.2]
  NDUFV3 (101540968): NADH dehydrogenase (ubiquinone) flavoprotein 3 [K03944]
  NDUFA2 (101551755): NADH dehydrogenase [ubiquinone] 1 alpha subcomplex subunit 2 [K03946]
  NDUFA3 (101543334): NADH dehydrogenase [ubiquinone] 1 alpha subcomplex subunit 3 [K03947]
  COXFA4 (101544921): cytochrome c oxidase subunit NDUFA4 [K03948]
  NDUFA5 (101545904): NADH dehydrogenase [ubiquinone] 1 alpha subcomplex subunit 5 isoform X1 [K03949]
  101554385: NADH dehydrogenase [ubiquinone] 1 alpha subcomplex subunit 5-like isoform X1 [K03949]
  NDUFA6 (101546024): NADH dehydrogenase [ubiquinone] 1 alpha subcomplex subunit 6 [K03950]
  105943548: NADH dehydrogenase [ubiquinone] 1 alpha subcomplex subunit 6-like [K03950]
  NDUFA7 (101553539): LOW QUALITY PROTEIN: NADH dehydrogenase [ubiquinone] 1 alpha subcomplex subunit 7 [K03951]
  NDUFA8 (101550865): NADH dehydrogenase [ubiquinone] 1 alpha subcomplex subunit 8 [K03952]
  NDUFA9 (101542674): NADH dehydrogenase [ubiquinone] 1 alpha subcomplex subunit 9, mitochondrial [K03953]
  NDUFA10 (101544570): NADH dehydrogenase [ubiquinone] 1 alpha subcomplex subunit 10, mitochondrial [K03954]
  NDUFAB1 (101552611): acyl carrier protein, mitochondrial [K03955]
  NDUFA11 (101547468): NADH dehydrogenase [ubiquinone] 1 alpha subcomplex subunit 11-like [K03956]
  NDUFA11 (101549676): NADH dehydrogenase [ubiquinone] 1 alpha subcomplex subunit 11 [K03956]
  NDUFB1 (101548133): NADH dehydrogenase [ubiquinone] 1 beta subcomplex subunit 1 [K03957]
  NDUFB2 (101550944): NADH dehydrogenase [ubiquinone] 1 beta subcomplex subunit 2, mitochondrial [K03958]
  NDUFB3 (101542801): NADH dehydrogenase [ubiquinone] 1 beta subcomplex subunit 3 [K03959]
  NDUFB4 (101558498): NADH dehydrogenase [ubiquinone] 1 beta subcomplex subunit 4 [K03960]
  101537479: LOW QUALITY PROTEIN: NADH dehydrogenase [ubiquinone] 1 beta subcomplex subunit 5, mitochondrial-like [K03961]
  NDUFB5 (101550923): NADH dehydrogenase [ubiquinone] 1 beta subcomplex subunit 5, mitochondrial [K03961]
  NDUFB6 (101542269): NADH dehydrogenase [ubiquinone] 1 beta subcomplex subunit 6 isoform X1 [K03962]
  NDUFB7 (101542877): NADH dehydrogenase [ubiquinone] 1 beta subcomplex subunit 7 [K03963]
  NDUFB8 (101544724): NADH dehydrogenase [ubiquinone] 1 beta subcomplex subunit 8, mitochondrial [K03964]
  NDUFB9 (101556879): NADH dehydrogenase [ubiquinone] 1 beta subcomplex subunit 9 [K03965]
  NDUFB10 (101544144): NADH dehydrogenase [ubiquinone] 1 beta subcomplex subunit 10 [K03966]
  NDUFC1 (101552172): NADH dehydrogenase [ubiquinone] 1 subunit C1, mitochondrial [K03967]
  NDUFC2 (101538589): NADH dehydrogenase [ubiquinone] 1 subunit C2 [K03968]
  C1QA (101549442): complement C1q subcomponent subunit A [K03986]
  C1QB (101541586): complement C1q subcomponent subunit B [K03987]
  C1QC (101549707): complement C1q subcomponent subunit C [K03988]
  C5 (101558268): complement C5 [K03994]
  C6 (101551204): complement component C6 [K03995]
  C7 (101541947): complement component C7 [K03996]
  C8A (101549815): complement component C8 alpha chain [K03997]
  C8B (101549550): complement component C8 beta chain [K03998]
  C8G (101538914): complement component C8 gamma chain [K03999]
  C9 (101543016): LOW QUALITY PROTEIN: complement component C9 [K04000]
  PRKACB (101539926): cAMP-dependent protein kinase catalytic subunit beta isoform X1 [K04345; EC 2.7.11.11]
  101546696: protein kinase A [K04345; EC 2.7.11.11]
  101554719: protein kinase A [K04345; EC 2.7.11.11]
  PRKACA (101555578): cAMP-dependent protein kinase catalytic subunit alpha isoform X1 [K04345; EC 2.7.11.11]
  PPP3CA (101555223): serine/threonine-protein phosphatase 2B catalytic subunit alpha isoform [K04348; EC 3.1.3.16]
  PPP3CB (101557366): serine/threonine-protein phosphatase 2B catalytic subunit beta isoform isoform X1 [K04348; EC 3.1.3.16]
  PPP3CC (101558512): serine/threonine-protein phosphatase 2B catalytic subunit gamma isoform [K04348; EC 3.1.3.16]
  101541587: mitogen-activated protein kinase 1-like [K04371; EC 2.7.11.24]
  MAPK1 (101545848): mitogen-activated protein kinase 1 isoform X1 [K04371; EC 2.7.11.24]
  MAPK3 (101559341): mitogen-activated protein kinase 3 isoform X1 [K04371; EC 2.7.11.24]
  ATF4 (101539159): cyclic AMP-dependent transcription factor ATF-4 [K04374]
  IL1A (101548664): interleukin-1 alpha [K04383]
  RAC1 (101557373): ras-related C3 botulinum toxin substrate 1 [K04392]
  CASP9 (101537803): caspase-9 [K04399; EC 3.4.22.62]
  MAPK10 (101538553): mitogen-activated protein kinase 10 isoform X1 [K04440; EC 2.7.11.24]
  MAPK8 (101556063): mitogen-activated protein kinase 8 isoform X1 [K04440; EC 2.7.11.24]
  MAPK9 (101556557): mitogen-activated protein kinase 9 isoform X1 [K04440; EC 2.7.11.24]
  MAPK14 (101536977): mitogen-activated protein kinase 14 isoform X1 [K04441; EC 2.7.11.24]
  MAPK13 (101537598): mitogen-activated protein kinase 13 [K04441; EC 2.7.11.24]
  MAPK12 (101545321): mitogen-activated protein kinase 12 [K04441; EC 2.7.11.24]
  MAPK11 (101554044): mitogen-activated protein kinase 11 [K04441; EC 2.7.11.24]
  ATF2 (101539734): cyclic AMP-dependent transcription factor ATF-2 isoform X1 [K04450]
  DDIT3 (101555958): DNA damage-inducible transcript 3 protein [K04452]
  IL1B (101550075): interleukin-1 beta [K04519]
  SOD1 (101540260): superoxide dismutase [Cu-Zn] [K04565; EC 1.15.1.1]
  105942814: caspase-12-like [K04741; EC 3.4.22.-]
  CACNA1B (101553272): voltage-dependent N-type calcium channel subunit alpha-1B [K04849]
  CACNA1C (101557862): voltage-dependent L-type calcium channel subunit alpha-1C isoform X3 [K04850]
  CACNA1D (101546311): voltage-dependent L-type calcium channel subunit alpha-1D isoform X1 [K04851]
  CACNA1F (101548753): voltage-dependent L-type calcium channel subunit alpha-1F isoform X1 [K04853]
  CACNA1S (101543389): voltage-dependent L-type calcium channel subunit alpha-1S [K04857]
  ITPR1 (101556467): inositol 1,4,5-trisphosphate receptor type 1 isoform X1 [K04958]
  ITPR2 (101556630): inositol 1,4,5-trisphosphate receptor type 2 [K04959]
  ITPR3 (101555935): inositol 1,4,5-trisphosphate receptor type 3 [K04960]
  RYR1 (101550906): ryanodine receptor 1 [K04961]
  RYR2 (101554880): ryanodine receptor 2 [K04962]
  RYR3 (101544164): ryanodine receptor 3 isoform X1 [K04963]
  GRIN1 (101558347): glutamate receptor ionotropic, NMDA 1 [K05208]
  GRIN2A (101552794): glutamate receptor ionotropic, NMDA 2A isoform X1 [K05209]
  GRIN2B (101542767): glutamate receptor ionotropic, NMDA 2B [K05210]
  GRIN2C (101541195): glutamate receptor ionotropic, NMDA 2C [K05211]
  GRIN2D (101557019): glutamate receptor ionotropic, NMDA 2D [K05212]
  GRIN3A (101542000): glutamate receptor ionotropic, NMDA 3A [K05213]
  GRIN3B (101555035): LOW QUALITY PROTEIN: glutamate receptor ionotropic, NMDA 3B [K05214]
  IL6 (101540363): interleukin-6 [K05405]
  PRNP (101550687): major prion protein [K05634]
  LAMC1 (101547700): laminin, gamma 1 [K05635]
  FYN (101538710): tyrosine-protein kinase Fyn isoform X1 [K05703; EC 2.7.10.2]
  VDAC1 (101557440): voltage-dependent anion-selective channel protein 1 [K05862]
  SLC25A4 (101538265): ADP/ATP translocase 1 [K05863]
  SLC25A6 (101543714): solute carrier family 25 (mitochondrial adenine nucleotide translocator), member 4/5/6/31 [K05863]
  SLC25A5 (101553449): ADP/ATP translocase 2 [K05863]
  SLC25A31 (101554026): ADP/ATP translocase 4 [K05863]
  CREB1 (101552417): cyclic AMP-responsive element-binding protein 1 isoform X1 [K05870]
  PRKCD (101547708): protein kinase C delta type isoform X1 [K06068; EC 2.7.11.13]
  PPP3R2 (101541742): calcineurin subunit B type 2 [K06268]
  PPP3R1 (101556800): calcineurin subunit B type 1 [K06268]
  CAV1 (101552780): caveolin-1 isoform X1 [K06278]
  NCAM1 (101539313): neural cell adhesion molecule 1 isoform X1 [K06491]
  NCAM2 (101539843): neural cell adhesion molecule 2 isoform X1 [K06491]
  ADRM1 (101540957): 26S proteasome regulatory subunit N13 [K06691]
  PSMD9 (101555120): 26S proteasome regulatory subunit N4 [K06693]
  TUBAL3 (101544771): tubulin alpha chain-like 3 [K07374]
  101548554: tubulin alpha-8 chain-like [K07374]
  101548571: tubulin alpha-3 chain-like [K07374]
  TUBA3E (101548830): tubulin alpha-3E chain isoform X2 [K07374]
  101550396: tubulin alpha-1A chain-like [K07374]
  TUBA8 (101551513): tubulin alpha-8 chain [K07374]
  TUBA4A (101551689): tubulin alpha-4A chain [K07374]
  101552730: tubulin alpha-1C chain-like [K07374]
  TUBA1C (101554508): tubulin alpha-1C chain [K07374]
  TUBA1B (101554774): tubulin alpha-1B chain isoform X2 [K07374]
  105942847: LOW QUALITY PROTEIN: uncharacterized protein LOC105942847 [K07374]
  TUBB2B (101537945): tubulin beta-2B chain isoform X1 [K07375]
  TUBB6 (101538830): tubulin beta-6 chain [K07375]
  101541131: tubulin beta chain-like isoform X1 [K07375]
  TUBB1 (101546764): tubulin beta-1 chain [K07375]
  TUBB3 (101547010): tubulin beta-3 chain isoform X3 [K07375]
  TUBB4A (101547729): tubulin beta-4A chain isoform X2 [K07375]
  TUBB4B (101548768): tubulin beta chain isoform X1 [K07375]
  101551364: tubulin beta chain [K07375]
  RAC2 (101555118): ras-related C3 botulinum toxin substrate 2 [K07860]
  101540075: cytochrome b-245 light chain [K08009]
  NCF2 (101547168): neutrophil cytosol factor 2 [K08010]
  NCF1 (101546517): neutrophil cytosol factor 1 [K08011]
  NCF4 (101554314): neutrophil cytosol factor 4 [K08012]
  101538879: cytochrome c [K08738]
  101543860: cytochrome c [K08738]
  101549686: cytochrome c [K08738]
  101558408: cytochrome c [K08738]
  EIF2AK3 (101552290): eukaryotic translation initiation factor 2-alpha kinase 3 [K08860; EC 2.7.11.1]
  CREB5 (101554016): cyclic AMP-responsive element-binding protein 5 [K09047]
  CREB3L3 (101538215): cyclic AMP-responsive element-binding protein 3-like protein 3 [K09048]
  CREB3L1 (101542980): cyclic AMP-responsive element-binding protein 3-like protein 1 [K09048]
  CREB3 (101543170): LOW QUALITY PROTEIN: cyclic AMP-responsive element-binding protein 3 [K09048]
  CREB3L4 (101553377): cyclic AMP-responsive element-binding protein 3-like protein 4 [K09048]
  CREB3L2 (101554214): cyclic AMP-responsive element-binding protein 3-like protein 2 [K09048]
  ATF6B (101551180): cyclic AMP-dependent transcription factor ATF-6 beta [K09049]
  EGR1 (101544424): early growth response protein 1 [K09203]
  HSPA5 (101546566): 78 kDa glucose-regulated protein [K09490; EC 5.6.1.10]
  STIP1 (101548528): stress-induced-phosphoprotein 1 [K09553]
  PPIF (101538826): peptidyl-prolyl cis-trans isomerase F, mitochondrial [K09565; EC 5.2.1.8]
  KIF5C (101539289): kinesin heavy chain isoform 5C [K10396; EC 5.6.1.3]
  KIF5B (101552000): kinesin-1 heavy chain isoform X2 [K10396; EC 5.6.1.3]
  KIF5A (101556227): kinesin heavy chain isoform 5A [K10396; EC 5.6.1.3]
  KLC3 (101539328): kinesin light chain 3 [K10407]
  KLC1 (101541325): kinesin light chain 1 [K10407]
  KLC4 (101545134): kinesin light chain 4 isoform X1 [K10407]
  KLC2 (101547360): kinesin light chain 2 [K10407]
  NDUFB11 (101546564): NADH dehydrogenase [ubiquinone] 1 beta subcomplex subunit 11, mitochondrial [K11351]
  NDUFA12 (101546611): NADH dehydrogenase [ubiquinone] 1 alpha subcomplex subunit 12 [K11352]
  NDUFA13 (101558634): LOW QUALITY PROTEIN: NADH dehydrogenase [ubiquinone] 1 alpha subcomplex subunit 13 [K11353]
  CCL5 (101548921): C-C motif chemokine 5 [K12499]
  CAV2 (101557315): caveolin-2 [K12958]
  CAV3 (101555666): caveolin-3 [K12959]
  VDAC2 (101553627): voltage-dependent anion-selective channel protein 2 isoform X1 [K15040]
  VDAC3 (101539505): voltage-dependent anion-selective channel protein 3 isoform X1 [K15041]
  MCU (101544899): calcium uniporter protein, mitochondrial [K20858]
  CYBB (101542682): cytochrome b-245 heavy chain isoform X1 [K21421; EC 1.-.-.-]
